Pathway: Biosynthesis of unsaturated fatty acids - Oryza glaberrima (African rice)
KEGG pathway ogl01040
Organism: Oryza glaberrima (African rice) (Eukaryotes > Plants > Monocots > Grass family)
Derived from the reference map by orthology, which does not show that the pathway is active here.
Class: Metabolism > Lipid metabolism

beta-Oxidation, peroxisome, VLCFA (module M00861, partly present)
Step 1: (6Z,9Z,12Z,15Z,18Z,21Z)-Tetracosahexaenoyl-CoA => (2E,6Z,9Z,12Z,15Z,18Z,21Z)-Tetracosaheptaenoyl-CoA. (6Z,9Z,12Z,15Z,18Z,21Z)-Tetracosahexaenoyl-CoA + Oxygen <=> (2E,6Z,9Z,12Z,15Z,18Z,21Z)-Tetracosaheptaenoyl-CoA + Hydrogen peroxide (R07934, EC 1.3.3.6). Catalysed by acyl-CoA oxidase: 127775869.
Step 2: (2E,6Z,9Z,12Z,15Z,18Z,21Z)-Tetracosaheptaenoyl-CoA => (3R,6Z,9Z,12Z,15Z,18Z,21Z)-3-Hydroxytetracosahexaenoyl-CoA. Reaction R07935. No gene is listed for this step.
Step 3: (3R,6Z,9Z,12Z,15Z,18Z,21Z)-3-Hydroxytetracosahexaenoyl-CoA => (6Z,9Z,12Z,15Z,18Z,21Z)-3-Oxotetracosahexaenoyl-CoA. Reaction R07936. No gene is listed for this step.
Step 4: (6Z,9Z,12Z,15Z,18Z,21Z)-3-Oxotetracosahexaenoyl-CoA => (4Z,7Z,10Z,13Z,16Z,19Z)-Docosahexaenoyl-CoA. (4Z,7Z,10Z,13Z,16Z,19Z)-Docosahexaenoyl-CoA + Acetyl-CoA <=> CoA + (6Z,9Z,12Z,15Z,18Z,21Z)-3-Oxotetracosahexaenoyl-CoA (R07937, EC 2.3.1.16). Catalysed by acetyl-CoA acyltransferase 1: 127752854, 127762698.
Step 5: New starting compound: (6Z,9Z,12Z,15Z,18Z)-Tetracosapentaenoyl-CoA => (2E,6Z,9Z,12Z,15Z,18Z)-Tetracosahexaenoyl-CoA. (6Z,9Z,12Z,15Z,18Z)-Tetracosapentaenoyl-CoA + Oxygen <=> (2E,6Z,9Z,12Z,15Z,18Z)-Tetracosahexaenoyl-CoA + Hydrogen peroxide (R07950, EC 1.3.3.6). Catalysed by acyl-CoA oxidase: 127775869.
Step 6: (2E,6Z,9Z,12Z,15Z,18Z)-Tetracosahexaenoyl-CoA => (3R,6Z,9Z,12Z,15Z,18Z)-3-Hydroxytetracosapentaenoyl-CoA. Reaction R07951. No gene is listed for this step.
Step 7: (3R,6Z,9Z,12Z,15Z,18Z)-3-Hydroxytetracosapentaenoyl-CoA => (6Z,9Z,12Z,15Z,18Z)-3-Oxotetracosapentaenoyl-CoA. Reaction R07952. No gene is listed for this step.
Step 8: (6Z,9Z,12Z,15Z,18Z)-3-Oxotetracosapentaenoyl-CoA => (4Z,7Z,10Z,13Z,16Z)-Docosapentaenoyl-CoA. (4Z,7Z,10Z,13Z,16Z)-Docosapentaenoyl-CoA + Acetyl-CoA <=> CoA + (6Z,9Z,12Z,15Z,18Z)-3-Oxotetracosapentaenoyl-CoA (R07953, EC 2.3.1.16). Catalysed by acetyl-CoA acyltransferase 1: 127752854, 127762698.

Further reactions
- (4Z,7Z,10Z,13Z,16Z,19Z)-Docosahexaenoyl-CoA => (4Z,7Z,10Z,13Z,16Z,19Z)-Docosahexaenoic acid. (4Z,7Z,10Z,13Z,16Z,19Z)-Docosahexaenoyl-CoA + H2O <=> CoA + (4Z,7Z,10Z,13Z,16Z,19Z)-Docosahexaenoic acid (R08180, EC 3.1.2.2). Catalysed by acyl-coenzyme A thioesterase 1/2/4: 127771214.
- Palmitoyl-CoA => Hexadecanoic acid. Palmitoyl-CoA + H2O <=> CoA + Hexadecanoic acid (R01274, EC 3.1.2.2). Catalysed by acyl-coenzyme A thioesterase 1/2/4: 127771214.
- Octadecanoyl-[acyl-carrier protein] => Oleoyl-[acyl-carrier protein]. Octadecanoyl-[acyl-carrier protein] + 2 Reduced ferredoxin + Oxygen + 2 H+ <=> Oleoyl-[acyl-carrier protein] + 2 Oxidized ferredoxin + 2 H2O (R03370, EC 1.14.19.2). Catalysed by acyl-[acyl-carrier protein] desaturase: 127759837, 127761393, 127765547, 127769854, 127770655, 127781353, 127782145.
- 3-Oxostearoyl-CoA + NADPH + H+ => NADP+ + 3-Hydroxyoctadecanoyl-CoA. 3-Oxostearoyl-CoA + NADPH + H+ <=> 3-Hydroxyoctadecanoyl-CoA + NADP+ (R07759, EC 1.1.1.330). Catalysed by 17beta-estradiol 17-dehydrogenase / very-long-chain 3-oxoacyl-CoA reductase: 127762771, 127771555, 127772362, 127775728, 127775981, 127776894.
- 3-Hydroxyoctadecanoyl-CoA => (2E)-Octadecenoyl-CoA. 3-Hydroxyoctadecanoyl-CoA <=> (2E)-Octadecenoyl-CoA + H2O (R07760, EC 4.2.1.134). Catalysed by very-long-chain (3R)-3-hydroxyacyl-CoA dehydratase: 127769494, 127772816, 127779883, 127779921, 127779930, 127782558.
- NADPH + H+ + (2E)-Octadecenoyl-CoA => Stearoyl-CoA. (2E)-Octadecenoyl-CoA + NADPH + H+ <=> Stearoyl-CoA + NADP+ (R07761, EC 1.3.1.93). Catalysed by very-long-chain enoyl-CoA reductase: 127754923.
- Oleoyl-CoA => (9Z)-Octadecenoic acid. Oleoyl-CoA + H2O <=> CoA + (9Z)-Octadecenoic acid (R08176, EC 3.1.2.2). Catalysed by acyl-coenzyme A thioesterase 1/2/4: 127771214.
- Links Oleoyl-CoA and Linoleoyl-CoA. Oleoyl-CoA + 2 Ferrocytochrome b5 + Oxygen + 2 H+ <=> Linoleoyl-CoA + 2 Ferricytochrome b5 + 2 H2O (R11043, EC 1.14.19.6). Catalysed by omega-6 fatty acid desaturase / acyl-lipid omega-6 desaturase (Delta-12 desaturase): 127762104, 127780007, 127780184.
- gamma-Linolenoyl-CoA => (6Z,9Z,12Z)-Octadecatrienoic acid. gamma-Linolenoyl-CoA + H2O <=> CoA + (6Z,9Z,12Z)-Octadecatrienoic acid (R08181, EC 3.1.2.2). Catalysed by acyl-coenzyme A thioesterase 1/2/4: 127771214.
- Linoleoyl-CoA => Linoleate. Linoleoyl-CoA + H2O <=> CoA + Linoleate (R08177, EC 3.1.2.2). Catalysed by acyl-coenzyme A thioesterase 1/2/4: 127771214.
- (9Z,12Z,15Z)-Octadecatrienoyl-CoA => (9Z,12Z,15Z)-Octadecatrienoic acid. (9Z,12Z,15Z)-Octadecatrienoyl-CoA + H2O <=> CoA + (9Z,12Z,15Z)-Octadecatrienoic acid (R08178, EC 3.1.2.2). Catalysed by acyl-coenzyme A thioesterase 1/2/4: 127771214.
- Stearoyl-CoA => Octadecanoic acid. Stearoyl-CoA + H2O <=> CoA + Octadecanoic acid (R08174, EC 3.1.2.2). Catalysed by acyl-coenzyme A thioesterase 1/2/4: 127771214.
- Eicosanoyl-CoA => Icosanoic acid. Eicosanoyl-CoA + H2O <=> CoA + Icosanoic acid (R08175, EC 3.1.2.2). Catalysed by acyl-coenzyme A thioesterase 1/2/4: 127771214.
- (5Z,8Z,11Z,14Z,17Z)-Icosapentaenoyl-CoA => (5Z,8Z,11Z,14Z,17Z)-Icosapentaenoic acid. (5Z,8Z,11Z,14Z,17Z)-Icosapentaenoyl-CoA + H2O <=> CoA + (5Z,8Z,11Z,14Z,17Z)-Icosapentaenoic acid (R08179, EC 3.1.2.2). Catalysed by acyl-coenzyme A thioesterase 1/2/4: 127771214.
- 8,11,14-Eicosatrienoyl-CoA => Dihomo-gamma-linolenate. 8,11,14-Eicosatrienoyl-CoA + H2O <=> CoA + Dihomo-gamma-linolenate (R08182, EC 3.1.2.2). Catalysed by acyl-coenzyme A thioesterase 1/2/4: 127771214.
- Arachidonyl-CoA => Arachidonate. Arachidonyl-CoA + H2O <=> CoA + Arachidonate (R08183, EC 3.1.2.2). Catalysed by acyl-coenzyme A thioesterase 1/2/4: 127771214.

Other genes on the map
- 127755341: acyl-coenzyme
- 127759832: acyl-coenzyme
- 127773829: acyl-coenzyme
- 127776757: peroxisomal acyl-coenzyme
- 127776943: acyl-coenzyme
- 127777985: acyl-coenzyme

Modules complete in this genome
- Fatty acid elongation in endoplasmic reticulum (M00415)
